Vibrio_splendidus_S51_bc46__testmultiplegenomes_RAST_fbamodel_SEED_model (TheMEMOLab/SalmonMicrobialGenomeAtlas_SMGA): Porphyrin and chlorophyll metabolism
Organism: Vibrio splendidus
25 reactions and 23 genes.
The model file names no subsystems; reactions are grouped by the subsystem or pathway that their identifiers have in BiGG, VMH, KEGG or MetaCyc, so a group may be only a fragment of its pathway.

- 4 H+ + UroporphyrinogenI → 4 CO2 + CoproporphyrinogenI in the cytosol_0. Uroporphyrinogen I carboxy-lyase (EC 4.1.1.37), encoded by Vibrio_splendidus_S51_bc46__testmultiplegenomes.RAST.CDS.3008.
- ATP + H+ + Cob(I)yrinate diamide → Triphosphate + Adenosyl cobyrinate diamide in the cytosol_0. ATP:cob(I)yrinic acid-a,c-diamide Cobeta-adenosyltransferase (EC 2.5.1.17), encoded by Vibrio_splendidus_S51_bc46__testmultiplegenomes.RAST.CDS.4631 or (Vibrio_splendidus_S51_bc46__testmultiplegenomes.RAST.CDS.2173 or Vibrio_splendidus_S51_bc46__testmultiplegenomes.RAST.CDS.4187).
- 4 H2O + 4 ATP + 4 L-Glutamine + Adenosyl cobyrinate diamide → 4 ADP + 4 Phosphate + 4 L-Glutamate + 4 H+ + Adenosylcobyric acid in the cytosol_0. adenosylcobyric acid synthase (glutamine-hydrolysing) (EC 6.3.5.10), encoded by Vibrio_splendidus_S51_bc46__testmultiplegenomes.RAST.CDS.3397.
- ATP + (R)-1-Aminopropan-2-yl phosphate + Adenosylcobyric acid → ADP + Phosphate + H+ + Adenosyl cobinamide phosphate in the cytosol_0. adenosylcobyric acid:(R)-1-aminopropan-2-yl phosphate ligase (EC 6.3.1.10), encoded by Vibrio_splendidus_S51_bc46__testmultiplegenomes.RAST.CDS.488.
- GTP + Adenosyl cobinamide phosphate → PPi + H+ + Adenosylcobinamide-GDP in the cytosol_0. Adenosyl cobinamide phosphate guanyltransferase (EC 2.7.7.62), encoded by Vibrio_splendidus_S51_bc46__testmultiplegenomes.RAST.CDS.1401.
- alpha-Ribazole + Adenosylcobinamide-GDP ⇌ H+ + GMP + Calomide in the cytosol_0. Adenosylcobalamin 5'-phosphate synthase (EC 2.7.8.26), encoded by Vibrio_splendidus_S51_bc46__testmultiplegenomes.RAST.CDS.1400.
- ATP + 1-Aminopropan-2-ol + Adenosylcobyric acid → ADP + Phosphate + H+ + Adenosyl cobinamide in the cytosol_0. adenosylcobyric acid:(R)-1-aminopropan-2-ol ligase (ADP-forming) (EC 6.3.1.10), encoded by Vibrio_splendidus_S51_bc46__testmultiplegenomes.RAST.CDS.488.
- ATP + Adenosyl cobinamide → ADP + H+ + Adenosyl cobinamide phosphate in the cytosol_0. Adenosyl cobinamide kinase (EC 2.7.1.156), encoded by Vibrio_splendidus_S51_bc46__testmultiplegenomes.RAST.CDS.1401 or Vibrio_splendidus_S51_bc46__testmultiplegenomes.RAST.CDS.1044.
- GTP + Adenosyl cobinamide → GDP + H+ + Adenosyl cobinamide phosphate in the cytosol_0. rxn04413 (EC 2.7.1.156), encoded by Vibrio_splendidus_S51_bc46__testmultiplegenomes.RAST.CDS.1044 or Vibrio_splendidus_S51_bc46__testmultiplegenomes.RAST.CDS.1401.
- 2 5-Aminolevulinate → 2 H2O + H+ + Porphobilinogen in the cytosol_0. 5 aminolevulinate hydro lyase adding 5 aminolevulinate and cyclizing porphobilinogen forming (EC 4.2.1.24), encoded by Vibrio_splendidus_S51_bc46__testmultiplegenomes.RAST.CDS.69.
- H2O + 4 Porphobilinogen → 4 NH3 + Hydroxymethylbilane in the cytosol_0. porphobilinogen 4 2 carboxyethyl 3 carboxymethylpyrrol 2 ylmethyltransferase hydrolysing (EC 2.5.1.61, 4.3.1.8), encoded by Vibrio_splendidus_S51_bc46__testmultiplegenomes.RAST.CDS.3079.
- Hydroxymethylbilane ⇌ H2O + UroporphyrinogenIII in the cytosol_0. Hydroxymethylbilane hydro-lyase(cyclizing) (EC 4.2.1.75), encoded by Vibrio_splendidus_S51_bc46__testmultiplegenomes.RAST.CDS.3080.
- 4 H+ + UroporphyrinogenIII → 4 CO2 + CoproporphyrinogenIII in the cytosol_0. Uroporphyrinogen-III carboxy-lyase (EC 4.1.1.37), encoded by Vibrio_splendidus_S51_bc46__testmultiplegenomes.RAST.CDS.3008.
- 2 S-Adenosyl-L-methionine + CoproporphyrinogenIII → 2 CO2 + 2 L-Methionine + ProtoporphyrinogenIX + 2 5'-Deoxyadenosine in the cytosol_0. coproporphyrinogen III S adenosyl L methionine oxidoreductasedecarboxylating (EC 1.3.98.3, 1.3.99.22), encoded by Vibrio_splendidus_S51_bc46__testmultiplegenomes.RAST.CDS.79.
- O2 + 2 H+ + CoproporphyrinogenIII → 2 H2O + 2 CO2 + ProtoporphyrinogenIX in the cytosol_0. Coproporphyrinogen:oxygen oxidoreductase(decarboxylating) (EC 1.3.3.3), encoded by Vibrio_splendidus_S51_bc46__testmultiplegenomes.RAST.CDS.3120.
- NAD + Precorrin 2 ⇌ NADH + 2 H+ + Sirohydrochlorin in the cytosol_0. S-Adenosyl-L-methionine:uroporphyrin-III C-methyltransferase (EC 1.3.1.76), encoded by Vibrio_splendidus_S51_bc46__testmultiplegenomes.RAST.CDS.1716.
- 2 H+ + Siroheme ⇌ Sirohydrochlorin + Fe2+ in the cytosol_0. S-Adenosyl-L-methionine:uroporphyrin-III C-methyltransferase (EC 4.99.1.4), encoded by Vibrio_splendidus_S51_bc46__testmultiplegenomes.RAST.CDS.1716.
- Protoporphyrin + Fe2+ ⇌ Heme + 2 H+ in the cytosol_0. protoheme ferro lyase protoporphyrin forming (EC 4.99.1.1), encoded by Vibrio_splendidus_S51_bc46__testmultiplegenomes.RAST.CDS.2341.
- H2O + Heme + Farnesyldiphosphate → PPi + H+ + hemeO in the cytosol_0. protoheme IX farnesyltransferase (EC 2.5.1.-), encoded by Vibrio_splendidus_S51_bc46__testmultiplegenomes.RAST.CDS.1011 or Vibrio_splendidus_S51_bc46__testmultiplegenomes.RAST.CDS.3793.
- 5-Aminolevulinate ⇌ L-Glutamate1-semialdehyde in the cytosol_0. (S)-4-Amino-5-oxopentanoate 4,5-aminomutase (EC 5.4.3.8), encoded by Vibrio_splendidus_S51_bc46__testmultiplegenomes.RAST.CDS.2601.
- H2O + ATP + Co2+ + Hydrogenobyrinate diamide → ADP + Phosphate + 2 H+ + Cob(II)yrinate diamide in the cytosol_0. hydrogenobyrinic-acid-a,c-diamide:cobalt cobalt-ligase (ADP-forming) (EC 6.6.1.2), encoded by Vibrio_splendidus_S51_bc46__testmultiplegenomes.RAST.CDS.4595 or Vibrio_splendidus_S51_bc46__testmultiplegenomes.RAST.CDS.4596.
- ATP + H+ + Cobinamide → Triphosphate + Adenosyl cobinamide in the cytosol_0. ATP:cobinamide Cobeta-adenosyltransferase (EC 2.5.1.17), encoded by Vibrio_splendidus_S51_bc46__testmultiplegenomes.RAST.CDS.4631 or (Vibrio_splendidus_S51_bc46__testmultiplegenomes.RAST.CDS.2173 or Vibrio_splendidus_S51_bc46__testmultiplegenomes.RAST.CDS.4187).
- ATP + Cbl → Calomide + Triphosphate in the cytosol_0. ATP:cob(I)alamin Co-beta-adenosyltransferase (EC 2.5.1.17), encoded by Vibrio_splendidus_S51_bc46__testmultiplegenomes.RAST.CDS.4631 or (Vibrio_splendidus_S51_bc46__testmultiplegenomes.RAST.CDS.4187 or Vibrio_splendidus_S51_bc46__testmultiplegenomes.RAST.CDS.2173).
- Nicotinate ribonucleotide + Dimethylbenzimidazole ⇌ H+ + Niacin + alpha-Ribazole 5'-phosphate in the cytosol_0. Nicotinate nucleotide dimethylbenzimidazole phospho D ribosyltransferase (EC 2.4.2.21), encoded by Vibrio_splendidus_S51_bc46__testmultiplegenomes.RAST.CDS.1399.
- H2O + alpha-Ribazole 5'-phosphate → Phosphate + alpha-Ribazole in the cytosol_0. alpha-ribazole 5-phosphate phosphatase (EC 3.1.3.73), encoded by Vibrio_splendidus_S51_bc46__testmultiplegenomes.RAST.CDS.1402.